Glyoxylate cycle in Kalanchoe fedtschenkoi

Class: Carbohydrate metabolism. Proteins placed by automatic annotation (unreviewed entries).

Sub-pathway: (S)-malate from isocitrate
Step 1 of 2: isocitrate lyase (EC 4.1.3.1). Genes: Kaladp0031s0059.v1.1 (A0A7N0TB84), Kaladp0045s0471.v1.1 (A0A7N0TTT9)
  D-threo-isocitrate = glyoxylate + succinate [RHEA:13245]
Step 2 of 2: malate synthase (EC 2.3.3.9). Genes: Kaladp0011s1037.v1.1 (A0A7N0RJ31)
  glyoxylate + acetyl-CoA + H2O = (S)-malate + CoA + H(+) [RHEA:18181]
